Protein translocation > chloroplast > thylakoid membrane SRP insertion system > SRP43-SRP54 transit complex
Vanilla planifolia, MapMan bin assignment (PLAZA 5.0)

Identifier: 23.1.7.3
Parent bin: Protein translocation > chloroplast > thylakoid membrane SRP insertion system
Child terms with annotated genes: Protein translocation > chloroplast > thylakoid membrane SRP insertion system > SRP43-SRP54 transit complex > component cpSRP43 (1); Protein translocation > chloroplast > thylakoid membrane SRP insertion system > SRP43-SRP54 transit complex > component cpSRP54 (1)

Protein translocation > chloroplast > thylakoid membrane SRP insertion system > SRP43-SRP54 transit complex > component cpSRP43 (1):
- HPP92_022164

Protein translocation > chloroplast > thylakoid membrane SRP insertion system > SRP43-SRP54 transit complex > component cpSRP54 (1):
HPP92_009892
